A KEGG organism pathway
Organism: Butyrivibrio fibrisolvens (Prokaryotes > Bacteria > Clostridia > Butyrivibrio)
Projected from a reference pathway through KEGG orthologs, so not all of it need apply to this organism.

[Reactions]
- L-Selenocystathionine => Selenohomocysteine. L-Selenocystathionine + H2O <=> Selenohomocysteine + Ammonia + Pyruvate (R04941, EC 4.4.1.13). Catalysed by cysteine-S-conjugate beta-lyase: CIY_24120.
- Selenohomocysteine => L-Selenomethionine. Selenohomocysteine + 5-Methyltetrahydropteroyltri-L-glutamate <=> L-Selenomethionine + Tetrahydropteroyltri-L-glutamate (R09365, EC 2.1.1.13). Catalysed by 5-methyltetrahydrofolate--homocysteine methyltransferase: CIY_22400.
- L-Selenomethionine => Selenomethionyl-tRNA(Met). ATP + L-Selenomethionine + tRNA(Met) <=> AMP + Diphosphate + Selenomethionyl-tRNA(Met) (R04773, EC 6.1.1.10). Catalysed by methionyl-tRNA synthetase: CIY_30800.
- Selenite => Hydrogen selenide. Hydrogen selenide + 3 NADP+ + 3 H2O <=> Selenite + 3 NADPH + 5 H+ (R03596, EC 1.8.1.9). Catalysed by thioredoxin reductase (NADPH): CIY_02540, CIY_12440.
- Methylselenic acid => Methaneselenol. 2 NADPH + 2 H+ + Methylselenic acid <=> 2 NADP+ + 2 H2O + Methaneselenol (R09372, EC 1.8.1.9). Catalysed by thioredoxin reductase (NADPH): CIY_02540, CIY_12440.

Name of this pathway: Selenocompound metabolism - Butyrivibrio fibrisolvens
KEGG pathway bfi00450
Class: Metabolism > Metabolism of other amino acids
